2-carboxy-1,4-naphthoquinol biosynthesis in Heterosigma akashiwo
Subsystem of 16bestgem Heterosigma akashiwo, a genome-scale metabolic model of Heterosigma akashiwo. It holds 5 reactions and 5 genes.

1. Chorismate hydroxymutase
   chorismate <-> isochorismate  (cytosol)
   Genes: (H_akashiwo_Contig2525_1_1) or (H_akashiwo_Contig131_3_1 and H_akashiwo_Contig1388_1_1 and H_akashiwo_Contig844_6_1) or (H_akashiwo_Contig1388_1_1)

2. 2-succinyl-5-enolpyruvyl-6-hydroxy-3-cyclohexene-1-carboxylate
   H+ + isochorismate + 2-oxoglutarate -> 2-succinyl-5-enolpyruvoyl-6-hydroxy-3-cyclohexene-1-carboxylate + CO2  (cytosol)
   Genes: H_akashiwo_Contig2525_1_1

3. 2-succinyl-6-hydroxy-2,4-cyclohexadiene-1-carboxylate synthase
   2-succinyl-5-enolpyruvoyl-6-hydroxy-3-cyclohexene-1-carboxylate -> (1R,6R)-6-hydroxy-2-succinylcyclohexa-2,4-diene-1-carboxylate + pyruvate  (cytosol)
   Genes: H_akashiwo_Contig2525_1_1

4. O-succinylbenzoate-CoA synthase
   (1R,6R)-6-hydroxy-2-succinylcyclohexa-2,4-diene-1-carboxylate -> 2-succinylbenzoate + H2O  (cytosol)
   Genes: H_akashiwo_Contig2525_1_1

5. rxn05024
   H+ + 4-(2'-carboxyphenyl)-4-oxobutyryl-CoA -> 1,4-dihydroxy-2-naphthoyl-CoA + H2O  (cytosol)
   Genes: H_akashiwo_Contig1339_3_2